One subsystem of KBase model GCF_000214415.1, a genome-scale metabolic model of Methanotorris igneus Kol 5: 13 reactions and 4 genes.
The model file names no subsystems; reactions are grouped by the subsystem or pathway that their identifiers have in BiGG, VMH, KEGG or MetaCyc, so a group may be only a fragment of its pathway.

1. L-Tyrosine:2-oxoglutarate aminotransferase, EC 2.6.1.1, 2.6.1.5, 2.6.1.57
   2-Oxoglutarate + L-Tyrosine <-> L-Glutamate + p-hydroxyphenylpyruvate  (cytosol)
   Genes: (hisC [METIG_RS07260] and METIG_RS00675 and METIG_RS00220 and METIG_RS08960) or hisC [METIG_RS07260]
   KEGG R00734

2. chorismate pyruvate-lyase (4-hydroxybenzoate-forming), EC 4.1.3.40
   Chorismate -> Pyruvate + 4-Hydroxybenzoate  (cytosol)
   KEGG R01302

3. all-trans-octaprenyl-diphosphate:4-hydroxybenzoate 3-octaprenyltransferase, EC 2.5.1.-, 2.5.1.39
   4-Hydroxybenzoate + Farnesylfarnesylgeraniol -> PPi + H+ + 3-Octaprenyl-4-hydroxybenzoate  (cytosol)
   KEGG R05615

4. 3-octaprenyl-4-hydroxybenzoate carboxy-lyase, EC 4.1.1.-
   H+ + 3-Octaprenyl-4-hydroxybenzoate -> CO2 + 2-Octaprenylphenol  (cytosol)
   KEGG R04986

5. rxn03394, EC 1.14.13.-
   NADPH + O2 + H+ + 2-Octaprenylphenol -> H2O + NADP + 2-Octaprenyl-6-hydroxyphenol  (cytosol)
   KEGG R04987

6. S-adenosyl-L-methionine:3-(all-trans-octaprenyl)benzene-1,2-diol 2-O-methyltransferase, EC 2.1.1.222
   S-Adenosyl-L-methionine + 2-Octaprenyl-6-hydroxyphenol -> S-Adenosyl-homocysteine + H+ + 2-Octaprenyl-6-methoxyphenol  (cytosol)
   KEGG R04988

7. Chorismate hydroxymutase, EC 5.4.4.2, 5.4.99.6
   Chorismate -> Isochorismate  (cytosol)
   KEGG R01717

8. (1R,6R)-6-hydroxy-2-succinylcyclohexa-2,4-diene-1-carboxylate hydrolyase (2-succinylbenzoate-forming), EC 4.2.1.113
   SHCHC -> H2O + Succinylbenzoate  (cytosol)
   KEGG R04031

9. O-Succinylbenzoate:CoA ligase (AMP-forming), EC 6.2.1.26
   ATP + CoA + Succinylbenzoate -> PPi + AMP + H+ + Succinylbenzoyl-CoA  (cytosol)
   KEGG R04030

10. O-Succinylbenzoyl-CoA 1,4-dihydroxy-2-naphthoate-lyase, EC 4.1.3.36
   Succinylbenzoyl-CoA -> CoA + 1-4-Dihydroxy-2-naphthoate  (cytosol)
   KEGG R04150

11. rxn03397_c0, EC 2.1.1.201
   S-Adenosyl-L-methionine + 2-Octaprenyl-6-methoxy-1,4-benzoquinone -> S-Adenosyl-homocysteine + H+ + 2-Octaprenyl-3-methyl-6-methoxy-1,4-benzoquinone  (cytosol)
   KEGG R04990

12. 2-Octaprenyl-3-methyl-6-methoxy-1,4-benzoquinone ,NADPH2:oxygen oxidoreductase, EC 1.14.13.-
   NADPH + O2 + H+ + 2-Octaprenyl-3-methyl-6-methoxy-1,4-benzoquinone -> H2O + NADP + 2-Octaprenyl-3-methyl-5-hydroxy-6-methoxy-1,4-benzoquinone  (cytosol)
   KEGG R06146

13. 3-demethylubiquinone-9 3-o-methyltransferase, EC 2.1.1.64
   S-Adenosyl-L-methionine + 2-Octaprenyl-3-methyl-5-hydroxy-6-methoxy-1,4-benzoquinone -> S-Adenosyl-homocysteine + H+ + Ubiquinone-8  (cytosol)
   KEGG R05614

Genes: hisC, METIG_RS00675, METIG_RS00220, METIG_RS08960

Subsystem: Ubiquinone and other terpenoid-quinone biosynthesis